EMBL GEMs Phaeodactylibacter xiamenensis KD52: Cofactor and Prosthetic Group Biosynthesis
Organism: Phaeodactylibacter xiamenensis KD52
108 reactions and 107 genes.
The model file names no subsystems; reactions are grouped by the subsystem or pathway that their identifiers have in BiGG, VMH, KEGG or MetaCyc, so a group may be only a fragment of its pathway.

reaction | equation | compartment | EC | gene rule | PMID
ADCS: 4-amino-4-deoxychorismate synthase | Chorismate + L-Glutamine → 4-amino-4-deoxychorismate + L-Glutamate | cytosol | 2.6.1.85 | WP_044225118.1 and WP_044226103.1 | -
ADCL: 4-aminobenzoate synthase | 4-amino-4-deoxychorismate → 4-Aminobenzoate + H+ + Pyruvate | cytosol | 4.1.3.38 | WP_044226014.1 | -
DHPS2: Dihydropteroate synthase | 4-Aminobenzoate + 6-hydroxymethyl-dihydropterin pyrophosphate → Dihydropteroate + Diphosphate | cytosol | 2.5.1.15 | WP_044227541.1 or WP_044230153.1 | -
DHFS: Dihydrofolate synthase | ATP + Dihydropteroate + L-Glutamate → ADP + 7,8-Dihydrofolate + H+ + Phosphate | cytosol | 6.3.2.17 | WP_044215651.1 or WP_044227541.1 | -
DHFR: Dihydrofolate reductase | 7,8-Dihydrofolate + H+ + NADPH ⇌ NADP+ + 5,6,7,8-Tetrahydrofolate | cytosol | 1.5.1.3 | WP_044216860.1 or WP_044223468.1 or WP_044225050.1 | -
DXPS: 1-deoxy-D-xylulose 5-phosphate synthase | Glyceraldehyde 3-phosphate + H+ + Pyruvate → CO2 + 1-deoxy-D-xylulose 5-phosphate | cytosol | 2.2.1.7 | - | -
PDX5PS: Pyridoxine 5'-phosphate synthase | 1-deoxy-D-xylulose 5-phosphate + NAD+ + O-Phospho-4-hydroxy-L-threonine → CO2 + H+ + 2 H2O + NADH + Pyridoxine 5'-phosphate + Phosphate | cytosol | - | pdxA or (pdxA and WP_044222930.1) | -
PDX5POi: Pyridoxine 5'-phosphate oxidase | O2 + Pyridoxine 5'-phosphate → Hydrogen peroxide + Pyridoxal 5'-phosphate | cytosol | 1.4.3.5 | WP_044222025.1 or WP_044224740.1 or WP_044228787.1 or WP_044230021.1 | -
ALATA_D2: D-alanine transaminase | D-Alanine + Pyridoxal 5'-phosphate → Pyridoxamine 5'-phosphate + Pyruvate | cytosol | - | WP_044221579.1 | -
HYPOE: Hypothetical enyme | H2O + Pyridoxamine 5'-phosphate → Phosphate + Pyridoxamine | cytosol | 3.1.3.74 | - | -
PYAM5PO: Pyridoxamine 5'-phosphate oxidase | H2O + O2 + Pyridoxamine 5'-phosphate → Hydrogen peroxide + Ammonium + Pyridoxal 5'-phosphate | cytosol | 1.4.3.5 | WP_044222025.1 or WP_044224740.1 or WP_044228787.1 or WP_044230021.1 | -
ALATA_L2: Alanine transaminase | L-Alanine + Pyridoxal 5'-phosphate → Pyridoxamine 5'-phosphate + Pyruvate | cytosol | - | WP_044221579.1 | -
GLUCYS: Gamma-glutamylcysteine synthetase | ATP + L-Cysteine + L-Glutamate → ADP + Gamma-L-Glutamyl-L-cysteine + H+ + Phosphate | cytosol | 6.3.2.2 | - | -
GTHS: Glutathione synthetase | ATP + Gamma-L-Glutamyl-L-cysteine + Glycine → ADP + Reduced glutathione + H+ + Phosphate | cytosol | 6.3.2.3 | WP_081968777.1 | -
GTHOr: Glutathione oxidoreductase | Oxidized glutathione + H+ + NADPH ⇌ 2 Reduced glutathione + NADP+ | cytosol | 1.8.1.7 | - | -
GLUTRS: Glutamyl-tRNA synthetase | ATP + L-Glutamate + TRNA (Glu) → AMP + L-Glutamyl-tRNA(Glu) + Diphosphate | cytosol | 6.1.1.24 | WP_044216886.1 or WP_044219603.1 | -
GLUTRR: Glutamyl-tRNA reductase | L-Glutamyl-tRNA(Glu) + H+ + NADPH → L-Glutamate 1-semialdehyde + NADP+ + TRNA (Glu) | cytosol | 1.2.1.70 | WP_044220988.1 or WP_044223467.1 | -
G1SAT: Glutamate-1-semialdehyde aminotransferase | L-Glutamate 1-semialdehyde ⇌ 5-Amino-4-oxopentanoate | cytosol | 5.4.3.8 | WP_044225629.1 | -
PPBNGS: Porphobilinogen synthase | 2 5-Amino-4-oxopentanoate → H+ + 2 H2O + Porphobilinogen | cytosol | 4.2.1.24 | WP_044218186.1 | -
HMBS: Hydroxymethylbilane synthase | H2O + 4 Porphobilinogen → Hydroxymethylbilane + 4 Ammonium | cytosol | 4.3.1.8 | WP_044216129.1 | -
UPP3S: Uroporphyrinogen-III synthase | Hydroxymethylbilane → H2O + Uroporphyrinogen III | cytosol | 4.2.1.75 | - | -
UPP3MT: Uroporphyrinogen methyltransferase | 2 S-Adenosyl-L-methionine + Uroporphyrinogen III → 2 S-Adenosyl-L-homocysteine + Dihydrosirohydrochlorin + H+ | cytosol | 2.1.1.107 | WP_044226411.1 or WP_044226413.1 | -
SHCHD2: Sirohydrochlorin dehydrogenase (NAD) | Dihydrosirohydrochlorin + NAD+ → H+ + NADH + Sirohydrochlorin | cytosol | 1.3.1.76 | WP_044226411.1 or WP_044226413.1 | -
SHCHF: Sirohydrochlorin ferrochelatase | Fe2+ + Sirohydrochlorin → 3 H+ + Siroheme | cytosol | 4.99.1.4 | WP_044226411.1 or WP_044226413.1 | -
UPPDC1: Uroporphyrinogen decarboxylase (uroporphyrinogen III) | 4 H+ + Uroporphyrinogen III → 4 CO2 + Coproporphyrinogen III | cytosol | 4.1.1.37 | WP_044226518.1 | -
CPPPGO: Coproporphyrinogen oxidase (O2 required) | Coproporphyrinogen III + 2 H+ + O2 → 2 CO2 + 2 H2O + Protoporphyrinogen IX | cytosol | 1.3.3.3 | WP_044216765.1 or WP_044223462.1 | -
PPPGO: Protoporphyrinogen oxidase (aerobic) | 1.5 O2 + Protoporphyrinogen IX → 3 H2O + Protoporphyrin | cytosol | 1.3.3.4 | WP_044219660.1 or WP_044220575.1 or WP_044226496.1 | -
FCLT: Ferrochelatase | Fe2+ + Protoporphyrin → 2 H+ + Protoheme | cytosol | 4.99.1.1 | WP_044227186.1 | -
HEMEOS: Heme O synthase | Farnesyl diphosphate + H2O + Protoheme → Heme O + Diphosphate | cytosol | 2.5.1.- | WP_081968552.1 | -
CPPPGO2: Oxygen Independent coproporphyrinogen-III oxidase | 2 S-Adenosyl-L-methionine + Coproporphyrinogen III → 2 CO2 + 2 5'-Deoxyadenosine + 2 L-Methionine + Protoporphyrinogen IX | cytosol | 1.3.99.22 | WP_044217943.1 | -
5DOAN: 5'-deoxyadenosine nuclosidase | 5'-Deoxyadenosine + H2O → 5'-deoxyribose + Adenine | cytosol | - | - | -
OHPBAT: O-Phospho-4-hydroxy-L-threonine:2-oxoglutarate aminotransferase | L-Glutamate + 2-Oxo-3-hydroxy-4-phosphobutanoate ⇌ 2-Oxoglutarate + O-Phospho-4-hydroxy-L-threonine | cytosol | 2.6.1.52 | WP_044229771.1 | -
4HTHRS: 4-Hydroxy-L-threonine synthase | H2O + O-Phospho-4-hydroxy-L-threonine → 4-Hydroxy-L-threonine + Phosphate | cytosol | 4.2.3.1 | WP_044218492.1 | -
4HTHRK: 4-Hydroxy-L-threonine kinase | 4-Hydroxy-L-threonine + ATP → ADP + H+ + O-Phospho-4-hydroxy-L-threonine | cytosol | 2.7.1 | - | -
ASP1DC: Aspartate 1-decarboxylase | L-Aspartate + H+ → Beta-Alanine + CO2 | cytosol | 4.1.1.15 | panD or WP_044226006.1 or WP_044227649.1 | -
PANTS: Pantothenate synthase | Beta-Alanine + ATP + (R)-Pantoate → AMP + H+ + (R)-Pantothenate + Diphosphate | cytosol | 6.3.2.1 | WP_044217327.1 | -
PNTK: Pantothenate kinase | ATP + (R)-Pantothenate → D-4'-Phosphopantothenate + ADP + H+ | cytosol | 2.7.1.33 | WP_044219014.1 or WP_044227749.1 | -
PPNCL2: Phosphopantothenate-cysteine ligase | D-4'-Phosphopantothenate + CTP + L-Cysteine → N-((R)-4-Phosphopantothenoyl)-L-cysteine + CMP + H+ + Diphosphate | cytosol | 6.3.2.5 | WP_044216752.1 | -
PPCDC: Phosphopantothenoylcysteine decarboxylase | N-((R)-4-Phosphopantothenoyl)-L-cysteine + H+ → CO2 + Pantetheine 4'-phosphate | cytosol | 4.1.1.36 | WP_044216752.1 | -
PTPATi: Pantetheine-phosphate adenylyltransferase | ATP + H+ + Pantetheine 4'-phosphate → Dephospho-CoA + Diphosphate | cytosol | 2.7.7.3 | coaD | -
DPCOAK: Dephospho-CoA kinase | ATP + Dephospho-CoA → ADP + CoA + H+ | cytosol | 2.7.1.24 | WP_044227072.1 or WP_052515769.1 | -
ASPO6: L-aspartate oxidase | L-Aspartate + O2 → H+ + Hydrogen peroxide + Iminoaspartate | cytosol | 1.4.3.16 | - | -
QULNS: Quinolinate synthase | Dihydroxyacetone phosphate + Iminoaspartate → 2 H2O + Phosphate + Quinolinate | cytosol | 2.5.1.72 | - | -
NNDPR: Nicotinate-nucleotide diphosphorylase (carboxylating) | 2 H+ + 5-Phospho-alpha-D-ribose 1-diphosphate + Quinolinate → CO2 + Nicotinate D-ribonucleotide + Diphosphate | cytosol | 2.4.2.19 | WP_063978267.1 | -
BTS2: Biotin synthase (ala-L producing) | L-Cysteine + Dethiobiotin → L-Alanine + Biotin + 2 H+ | cytosol | - | bioB | -
BTS3r: Biotin synthase | Dethiobiotin + 2 Sulfur ⇌ Biotin + Hydrogen sulfide | cytosol | 2.8.1.6 | - | -
BTS4: Biotin synthase | S-Adenosyl-L-methionine + Dethiobiotin + Sulfur → Biotin + 5'-Deoxyadenosine + H+ + L-Methionine | cytosol | 2.8.1.6 | bioB | -
DB4PS: 3,4-Dihydroxy-2-butanone-4-phosphate synthase | D-Ribulose 5-phosphate → 3,4-dihydroxy-2-butanone 4-phosphate + Formate + H+ | cytosol | 4.1.99.12 | ribB | -
RBFSa: Riboflavin synthase | 4-(1-D-Ribitylamino)-5-aminouracil + 3,4-dihydroxy-2-butanone 4-phosphate → 6,7-Dimethyl-8-(1-D-ribityl)lumazine + 2 H2O + Phosphate | cytosol | 2.5.1.78 | ribH or (ribH and ACO08I_RS11205) | -
RBFSb: Riboflavin synthase | 2 6,7-Dimethyl-8-(1-D-ribityl)lumazine → 4-(1-D-Ribitylamino)-5-aminouracil + Riboflavin | cytosol | 2.5.1.9 | ribH or (ribH and ACO08I_RS11205) | -
RBFK: Riboflavin kinase | ATP + Riboflavin → ADP + FMN + H+ | cytosol | 2.7.1.26 | WP_072013693.1 | -
FMNAT: FMN adenylyltransferase | ATP + FMN + H+ → FAD + Diphosphate | cytosol | 2.7.7.2 | WP_072013693.1 | -
FMNRx: FMN reductase | FMN + H+ + NADH → Reduced FMN + NAD+ | cytosol | 1.5.1.42 | WP_044216492.1 | -
E4PD: Erythrose 4-phosphate dehydrogenase | D-Erythrose 4-phosphate + H2O + NAD+ ⇌ 4-Phospho-D-erythronate + 2 H+ + NADH | cytosol | 1.2.1.72 | WP_044222844.1 | -
PERD: Erythronate 4-phosphate (4per) dehydrogenase | 4-Phospho-D-erythronate + NAD+ ⇌ H+ + NADH + 2-Oxo-3-hydroxy-4-phosphobutanoate | cytosol | 1.1.1.290 | WP_044223475.1 | -
GDPDPK: GDP diphosphokinase | ATP + GDP → AMP + H+ + Guanosine 3',5'-bis(diphosphate) | cytosol | 2.7.6.5 | ACO08I_RS19010 or WP_044229757.1 | -
PPGPPDP: Guanosine-3',5'-bis(diphosphate) 3'-diphosphatase | H2O + Guanosine 3',5'-bis(diphosphate) → GDP + Diphosphate | cytosol | 3.1.7.2 | WP_044215605.1 or WP_044223013.1 or WP_044229757.1 | -
GTHRDHpp: Glutathione hydralase (periplasmic) | Reduced glutathione + H2O → Cys-Gly + L-Glutamate | periplasm | 3.4.19, 3.4.19.13 | WP_044223441.1 | -
GTPCI: GTP cyclohydrolase I | GTP + H2O → 2-Amino-4-hydroxy-6-(erythro-1,2,3-trihydroxypropyl)dihydropteridine triphosphate + Formate + H+ | cytosol | 3.5.4.16 | folE or WP_081968895.1 | -
DNTPPA: Dihydroneopterin triphosphate pyrophosphatase | 2-Amino-4-hydroxy-6-(erythro-1,2,3-trihydroxypropyl)dihydropteridine triphosphate + H2O → Dihydroneopterin monophosphate + H+ + Diphosphate | cytosol | 3.6.1.67 | WP_044224683.1 or WP_044227742.1 or WP_081968826.1 or WP_081968941.1 | -
DNMPPA: Dihydroneopterin monophosphate dephosphorylase | Dihydroneopterin monophosphate + H2O → Dihydroneopterin + Phosphate | cytosol | 3.6.1.- | WP_044224202.1 or WP_044224683.1 or WP_044229133.1 or WP_081968941.1 | -
DHNPA2r: Dihydroneopterin aldolase reversible | Dihydroneopterin ⇌ 6-hydroxymethyl dihydropterin + Glycolaldehyde | cytosol | 4.1.2.25 | ACO08I_RS23770 or fsa | -
HPPK2: 6-hydroxymethyl-dihydropterin pyrophosphokinase | 6-hydroxymethyl dihydropterin + ATP → 6-hydroxymethyl-dihydropterin pyrophosphate + AMP + H+ | cytosol | 2.7.6.3 | WP_044227966.1 | -
GTPCII2: GTP cyclohydrolase II (25drapp) | GTP + 3 H2O → 2,5-Diamino-6-(ribosylamino)-4-(3H)-pyrimidinone 5'-phosphate + Formate + 2 H+ + Diphosphate | cytosol | 3.5.4.25 | ribB or WP_052515824.1 | -
DHPPDA2: Diaminohydroxyphosphoribosylaminopryrimidine deaminase (25drapp) | 2,5-Diamino-6-(ribosylamino)-4-(3H)-pyrimidinone 5'-phosphate + H+ + H2O → 5-Amino-6-(5'-phosphoribosylamino)uracil + Ammonium | cytosol | 3.5.4.26 | WP_044226570.1 or WP_052515823.1 | -
APRAUR: 5-amino-6-(5-phosphoribosylamino)uracil reductase | 5-Amino-6-(5'-phosphoribosylamino)uracil + H+ + NADPH → 5-Amino-6-(5'-phosphoribitylamino)uracil + NADP+ | cytosol | 1.1.1.193 | WP_044226570.1 | -
PMDPHT: Pyrimidine phosphatase | 5-Amino-6-(5'-phosphoribitylamino)uracil + H2O → 4-(1-D-Ribitylamino)-5-aminouracil + Phosphate | cytosol | 3.1.3.- | WP_044229819.1 | -
GTPDPK: GTP diphosphokinase | ATP + GTP → AMP + Guanosine 3'-diphosphate 5'-triphosphate + H+ | cytosol | 2.7.6.5 | ACO08I_RS19010 | -
GDPTPDP: Guanosine 3'-diphosphate 5'-triphosphate 3'-diphosphatase | Guanosine 3'-diphosphate 5'-triphosphate + H2O → GTP + Diphosphate | cytosol | 3.1.7.2 | WP_044223013.1 or WP_044229757.1 | -
GTPDPDP: Guanosine-5'-triphosphate,3'-diphosphate diphosphatase | Guanosine 3'-diphosphate 5'-triphosphate + H2O → H+ + Phosphate + Guanosine 3',5'-bis(diphosphate) | cytosol | 3.6.1.40 | WP_044216242.1 | -
ICHORS: Isochorismate synthase | Chorismate ⇌ Isochorismate | cytosol | 5.4.4.2 | - | -
ICHORT: Isochorismatase | H2O + Isochorismate → 2,3-Dihydro-2,3-dihydroxybenzoate + Pyruvate | cytosol | 3.3.2.1 | - | -
DHBD: 2,3-dihydro-2,3-dihydroxybenzoate dehydrogenase | 2,3-Dihydro-2,3-dihydroxybenzoate + NAD+ ⇌ 2,3-Dihydroxybenzoate + H+ + NADH | cytosol | 1.3.1.28 | WP_044228749.1 | -
DHBS: 2,3-dihydroxybenzoate adenylate synthase | 2,3-Dihydroxybenzoate + ATP + H+ → (2,3-Dihydroxybenzoyl)adenylate + Diphosphate | cytosol | 2.7.7.58 | - | -
ENTCS_1: Enterochelin synthase | 3 (2,3-Dihydroxybenzoyl)adenylate + 3 L-seryl-AMP → 6 AMP + Enterochelin + 6 H+ | cytosol | - | - | -
IPDDI: Isopentenyl-diphosphate D-isomerase | Isopentenyl diphosphate ⇌ Dimethylallyl diphosphate | cytosol | 5.3.3.2 | WP_044216047.1 | -
DMATT: Dimethylallyltranstransferase | Dimethylallyl diphosphate + Isopentenyl diphosphate → Geranyl diphosphate + Diphosphate | cytosol | 2.5.1.1 | WP_044221571.1 or WP_044223409.1 | -
GRTT: Geranyltranstransferase | Geranyl diphosphate + Isopentenyl diphosphate → Farnesyl diphosphate + Diphosphate | cytosol | 2.5.1.10 | WP_044221571.1 or WP_044223409.1 | -
OCTDPS: Octaprenyl pyrophosphate synthase | Farnesyl diphosphate + 5 Isopentenyl diphosphate → All-trans-Octaprenyl diphosphate + 5 Diphosphate | cytosol | 2.5.1.90 | WP_044221571.1 | -
DHNAOT4: 1,4-dihydroxy-2-naphthoate octaprenyltransferase | 1,4-Dihydroxy-2-naphthoate + H+ + All-trans-Octaprenyl diphosphate → 2-Demethylmenaquinol 8 + CO2 + Diphosphate | cytosol | 2.5.1.74 | WP_052515772.1 or (WP_044223094.1 and ACO08I_RS03925) | -
AMMQLT8: S-adenosylmethione:2-demthylmenaquinole methyltransferase (menaquinone 8) | 2-Demethylmenaquinol 8 + S-Adenosyl-L-methionine → S-Adenosyl-L-homocysteine + H+ + Menaquinol 8 | cytosol | 2.1.1.163 | WP_044224354.1 | -
UDCPDPS: Undecaprenyl diphosphate synthase | Farnesyl diphosphate + 8 Isopentenyl diphosphate → 8 Diphosphate + Undecaprenyl diphosphate | cytosol | 2.5.1, 2.5.1.31, 2.5.1. | WP_044216701.1 | -
LIPOCT: Lipoyl(octanoyl) transferase | H+ + Octanoyl-ACP (n-C8:0ACP) → Acyl carrier protein + Octanoate (protein bound) | cytosol | - | WP_044226505.1 | -
LIPOS: Lipoate synthase | [4Fe-4S] iron-sulfur cluster + 2 S-Adenosyl-L-methionine + H+ + NAD+ + Octanoate (protein bound) → [2Fe-2S] iron-sulfur cluster + 2 5'-Deoxyadenosine + 2 Fe2+ + Lipoate (protein bound) + 2 L-Methionine + NADH | cytosol | - | WP_044220817.1 | -
BTS5: Biotin synthase | [2Fe-2S] iron-sulfur cluster + S-Adenosyl-L-methionine + Dethiobiotin → [2Fe-1S] desulfurated iron-sulfur cluster + Biotin + 5'-Deoxyadenosine + H+ + L-Methionine | cytosol | - | bioB | -
I2FE2SR: ISC [2Fe-2S] regeneration | [2Fe-1S] desulfurated iron-sulfur cluster + IscS with bound sulfur + IscU scaffold protein → 4 H+ + IscS sulfur acceptor protein + IscU with bound [2Fe-2S] cluster | cytosol | - | - | -
ICYSDS: ISC Cysteine desulfuration | L-Cysteine + IscS sulfur acceptor protein → L-Alanine + IscS with bound sulfur | cytosol | - | WP_044228323.1 or WP_044229462.1 | -
I2FE2ST: ISC [2Fe-2S] Transfer | 4 H+ + IscU with bound [2Fe-2S] cluster → [2Fe-2S] iron-sulfur cluster + IscU scaffold protein | cytosol | - | - | -
S2FE2SR: SUF [2Fe-2S] regeneration | [2Fe-1S] desulfurated iron-sulfur cluster + ATP + H2O + SufBCD scaffold complex + SufSE with bound sulfur → ADP + 5 H+ + Phosphate + SufBCD with bound [2Fe-2S] cluster + SufSE sulfur acceptor complex | cytosol | - | sufB and sufC and WP_044226998.1 and WP_044227001.1 and WP_044227005.1 | -
S2FE2SS2: SUF [2Fe-2S] Synthesis II | ATP + FADH2 + 2 Fe2+ + H2O + SufBCD with bound [2Fe-2S] cluster + 2 SufSE with bound sulfur → ADP + FAD + 7 H+ + Phosphate + SufBCD with two bound [2Fe-2S] clusters + 2 SufSE sulfur acceptor complex | cytosol | - | - | -
S4FE4SR: SUF [4Fe-4S] Reduction | FADH2 + 2 H+ + SufBCD with two bound [2Fe-2S] clusters → FAD + SufBCD with bound [4Fe-4S] cluster | cytosol | - | sufB and sufC and WP_044226998.1 | -
S4FE4ST: SUF [4Fe-4S] Transfer | 4 H+ + SufBCD with bound [4Fe-4S] cluster → [4Fe-4S] iron-sulfur cluster + SufBCD scaffold complex | cytosol | - | - | -
FESD1s: Iron-sulfur cluster damage (peroxide, spontaneous) | 2 [4Fe-4S] iron-sulfur cluster + 2 H+ + Hydrogen peroxide → 2 [3Fe-4S] damaged iron-sulfur cluster + 2 Fe3+ + 2 H2O | cytosol | - | none (spontaneous) | -
FESR: Iron-sulfur cluster repair | [3Fe-4S] damaged iron-sulfur cluster + Fe2+ → [4Fe-4S] iron-sulfur cluster | cytosol | - | WP_044226746.1 | -
SCYSDS: SUF Cysteine desulfuration | L-Cysteine + SufSE sulfur acceptor complex → L-Alanine + SufSE with bound sulfur | cytosol | - | (WP_044215618.1 and WP_044227005.1) or (WP_044227001.1 and WP_044227005.1) | -
MOHMT: 3-methyl-2-oxobutanoate hydroxymethyltransferase | 3-Methyl-2-oxobutanoate + H2O + 5,10-Methylenetetrahydrofolate → 2-Dehydropantoate + 5,6,7,8-Tetrahydrofolate | cytosol | 2.1.2.11 | WP_044226017.1 | -
DPR: 2-dehydropantoate 2-reductase | 2-Dehydropantoate + H+ + NADPH → NADP+ + (R)-Pantoate | cytosol | 1.1.1.169 | - | -
NADDP: NAD diphosphatase | H2O + NAD+ → AMP + 2 H+ + NMN | cytosol | 3.6.1.9 | WP_044221055.1 or WP_044224202.1 | -
NMNAT: Nicotinamide-nucleotide adenylyltransferase | ATP + H+ + NMN → NAD+ + Diphosphate | cytosol | 2.7.7.18 | WP_044217281.1 or WP_044224202.1 | -
NADK: NAD kinase | ATP + NAD+ → ADP + H+ + NADP+ | cytosol | 2.7.1.23 | WP_044217388.1 | -
NMNR: Nmn hydrolysis | H2O + NMN → Phosphate + N Ribosylnicotinamide C11H15N2O5 | extracellular space | 3.1.3.5 | WP_044224210.1 | -
NNAM: Nicotinamidase | H2O + Nicotinamide → Nicotinate + Ammonium | cytosol | 3.5.1.19 | WP_044227158.1 | -
NAMNPP: Nicotinic acid mononucleotide pyrophosphorylase | ATP + H2O + Nicotinate + 5-Phospho-alpha-D-ribose 1-diphosphate → ADP + Nicotinate D-ribonucleotide + Phosphate + Diphosphate | cytosol | 6.3.4.21 | WP_044224225.1 | -
PYDXK: Pyridoxal kinase | ATP + Pyridoxal → ADP + H+ + Pyridoxal 5'-phosphate | cytosol | 2.7.1.35 | - | -
RNMK: Ribosylnicotinamide kinase | ATP + N Ribosylnicotinamide C11H15N2O5 → ADP + H+ + NMN | cytosol | 2.7.1.22 | WP_044221575.1 | -
SERASr: (L-seryl)adenylate synthase | ATP + H+ + L-Serine ⇌ Diphosphate + L-seryl-AMP | cytosol | - | WP_081968935.1 | -
TMK: Thiamine kinase | ATP + Thiamin → ADP + H+ + Thiamin monophosphate | cytosol | 2.7.1.89 | - | -
TMPK: Thiamine-phosphate kinase | ATP + Thiamin monophosphate → ADP + Thiamine diphosphate | cytosol | 2.7.4.16 | WP_044217159.1 | -

Genes: WP_044218492.1, WP_044226014.1, WP_044225118.1, WP_044226103.1, WP_044221579.1, WP_044224354.1, WP_044226570.1, panD, WP_044226006.1, WP_044227649.1, bioB, WP_044216765.1, WP_044223462.1, WP_044217943.1, ribB, WP_044228749.1, WP_044216860.1, WP_044223468.1, WP_044225050.1, WP_044215651.1, WP_044227541.1, WP_052515772.1, WP_044223094.1, ACO08I_RS03925, ACO08I_RS23770, fsa, WP_052515823.1, WP_044230153.1, WP_044221571.1, WP_044223409.1, WP_044224202.1, WP_044224683.1, WP_044229133.1, WP_081968941.1, WP_044227742.1, WP_081968826.1, WP_044227072.1, WP_052515769.1, WP_044222844.1, WP_044227186.1, WP_044226746.1, WP_072013693.1, WP_044216492.1, WP_044225629.1, ACO08I_RS19010, WP_044229757.1, WP_044223013.1, WP_044220988.1, WP_044223467.1, WP_044216886.1, WP_044219603.1, WP_044223441.1, WP_081968777.1, folE, WP_081968895.1, WP_052515824.1, WP_044216242.1, WP_081968552.1, WP_044216129.1, WP_044227966.1, WP_044228323.1, WP_044229462.1, WP_044216047.1, WP_044226505.1, WP_044220817.1, WP_044226017.1, WP_044221055.1, WP_044217388.1, WP_044224225.1, WP_044217281.1, WP_044224210.1, WP_044227158.1, WP_063978267.1, WP_044229771.1, WP_044217327.1, WP_044222025.1, WP_044224740.1, WP_044228787.1, WP_044230021.1, pdxA, WP_044222930.1, WP_044223475.1, WP_044229819.1, WP_044219014.1, WP_044227749.1, WP_044218186.1, WP_044216752.1, WP_044215605.1, WP_044219660.1, WP_044220575.1, WP_044226496.1, coaD, ribH, ACO08I_RS11205, WP_044221575.1, sufB, sufC, WP_044226998.1, WP_044227001.1, WP_044227005.1, WP_044215618.1, WP_081968935.1, WP_044226411.1, WP_044226413.1, WP_044217159.1, WP_044216701.1, WP_044226518.1